# Redox homeostasis > ascorbate-based redox regulation > ascorbate metabolism > L-gulose and D-gluconorate biosynthesis pathways

Organism: Oropetium thomaeum
Source: MapMan bin assignment (PLAZA 5.0)

Redox homeostasis > ascorbate-based redox regulation > ascorbate metabolism > L-gulose and D-gluconorate biosynthesis pathways > L-gulono-1,4-lactone oxidase (GULLO) (5):
Ot_Chr9_gn39552, Ot_Chr3_gn34094, Ot_Chr9_gn39555, Ot_Chr1_gn31188, Ot_Chr3_gn34095

Identifier: 10.5.6.2
Parent bin: Redox homeostasis > ascorbate-based redox regulation > ascorbate metabolism
Child terms with annotated genes: Redox homeostasis > ascorbate-based redox regulation > ascorbate metabolism > L-gulose and D-gluconorate biosynthesis pathways > L-gulono-1,4-lactone oxidase (GULLO) (5)
